Organism: Azohydromonas caseinilytica. Proteins placed by automatic annotation (unreviewed entries).

Sub-pathway: xanthine from guanine
Step 1 of 1: guanine deaminase (EC 3.5.4.3). Genes: guaD (HHL10_07515, A0A848F9A7)
  guanine + H2O + H(+) = xanthine + NH4(+) [RHEA:14665]

Pathway: guanine degradation (purine metabolism) in Azohydromonas caseinilytica.
